Selenoamino acid metabolism in Enterococcus hirae ATCC 9790
Subsystem of AGORA2 Enterococcus hirae ATCC 9790, a genome-scale metabolic model of Enterococcus hirae ATCC 9790, version 2.01. It holds 3 reactions and 3 genes.

- H2O + selenomethionine <-> 2-Oxobutanoate + Methaneselenol + Ammonium in the cytosol. Cystathionine Gamma-Lyase (EC 4.4.1.1), encoded by 768486.3.606.peg.
- Selenohomocysteine + L-serine -> H2O + Selenocystathionine in the cytosol. Selanocystathionine Beta-Synthase (EC 4.2.1.22), encoded by g.27747.CDS.107.
- ATP + H2O + Selenide -> AMP + phosphate + Selenophosphate in the cytosol. Selenophosphate Synthase (EC 2.7.9.3), encoded by g.27747.CDS.2414.